FMN biosynthesis in Roseburia porci

Class: Cofactor biosynthesis. Proteins placed by automatic annotation (unreviewed entries).

Sub-pathway: FMN from riboflavin (ATP route)
Step 1 of 1: riboflavin kinase (EC 2.7.1.26); FAD synthase (EC 2.7.7.2). Genes: FYJ75_03315 (A0A6L5YP61)
  riboflavin + ATP = FMN + ADP + H(+) [RHEA:14357]
  FMN + ATP + H(+) = FAD + diphosphate [RHEA:17237]
